Cholesterol metabolism in Lottia gigantea

Class: Steroid metabolism. Proteins placed by automatic annotation (unreviewed entries).

Member: adrenodoxin-NADP(+) reductase (EC 1.18.1.6). Genes: LOTGIDRAFT_229321 (V3ZX23)
  2 reduced [adrenodoxin] + NADP(+) + H(+) = 2 oxidized [adrenodoxin] + NADPH [RHEA:42312]
